Organism: Spirodela polyrhiza
Source: MapMan bin assignment (PLAZA 5.0)

Genes assigned to this bin (1):
- Spipo3G0048600

MapMan bin: Cell cycle organisation > cell cycle control > cyclin-dependent regulation > cyclin-dependent protein kinase complex > catalytic component CDKD
Identifier: 13.1.1.2.4
Parent bin: Cell cycle organisation > cell cycle control > cyclin-dependent regulation > cyclin-dependent protein kinase complex
